Isopentenyl diphosphate biosynthesis via DXP pathway in Desulfobulbus propionicus DSM 2032

Class: Isoprenoid biosynthesis. Proteins placed by automatic annotation (unreviewed entries).

Sub-pathway: isopentenyl diphosphate from 1-deoxy-D-xylulose 5-phosphate
Step 1 of 6: 1-deoxy-D-xylulose-5-phosphate reductoisomerase (EC 1.1.1.267). Genes: dxr (Despr_0822, A0A7U4DND1)
  2-C-methyl-D-erythritol 4-phosphate + NADP(+) = 1-deoxy-D-xylulose 5-phosphate + NADPH + H(+) [RHEA:13717]
Step 3 of 6: 4-(cytidine 5'-diphospho)-2-C-methyl-D-erythritol kinase (EC 2.7.1.148). Genes: ispE (Despr_2484, A0A7U4DQ08)
  4-CDP-2-C-methyl-D-erythritol + ATP = 4-CDP-2-C-methyl-D-erythritol 2-phosphate + ADP + H(+) [RHEA:18437]
Step 4 of 6: 2-C-methyl-D-erythritol 2,4-cyclodiphosphate synthase (EC 4.6.1.12); 2-C-methyl-D-erythritol 4-phosphate cytidylyltransferase (EC 2.7.7.60). Genes: ispDF (Despr_2718, A0A7U3YNX6)
  4-CDP-2-C-methyl-D-erythritol 2-phosphate = 2-C-methyl-D-erythritol 2,4-cyclic diphosphate + CMP [RHEA:23864]
  2-C-methyl-D-erythritol 4-phosphate + CTP + H(+) = 4-CDP-2-C-methyl-D-erythritol + diphosphate [RHEA:13429]
Step 5 of 6: (E)-4-hydroxy-3-methylbut-2-enyl-diphosphate synthase (flavodoxin) (EC 1.17.7.3). Genes: ispG (Despr_0825, A0A7U3YKD8)
  (2E)-4-hydroxy-3-methylbut-2-enyl diphosphate + oxidized [flavodoxin] + H2O + 2 H(+) = 2-C-methyl-D-erythritol 2,4-cyclic diphosphate + reduced [flavodoxin] [RHEA:43604]
Step 6 of 6: 4-hydroxy-3-methylbut-2-enyl diphosphate reductase (EC 1.17.7.4). Genes: ispH (Despr_2586, A0A7U3YNQ3)
  dimethylallyl diphosphate + 2 oxidized [2Fe-2S]-[ferredoxin] + H2O = (2E)-4-hydroxy-3-methylbut-2-enyl diphosphate + 2 reduced [2Fe-2S]-[ferredoxin] + 2 H(+) [RHEA:24825]
  isopentenyl diphosphate + 2 oxidized [2Fe-2S]-[ferredoxin] + H2O = (2E)-4-hydroxy-3-methylbut-2-enyl diphosphate + 2 reduced [2Fe-2S]-[ferredoxin] + 2 H(+) [RHEA:24488]
